Glycolysis in Anaeromicrobium sediminis

Class: Carbohydrate degradation. Proteins placed by automatic annotation (unreviewed entries).

Sub-pathway: D-glyceraldehyde 3-phosphate and glycerone phosphate from D-glucose
Step 2 of 4: glucose-6-phosphate isomerase (EC 5.3.1.9). Genes: pgi (CCE28_07565, A0A267MLQ5)
  alpha-D-glucose 6-phosphate = beta-D-fructose 6-phosphate [RHEA:11816]
Step 3 of 4: 6-phosphofructokinase (EC 2.7.1.11). Genes: pfkA (CCE28_16880, A0A267MGV7)
  beta-D-fructose 6-phosphate + ATP = beta-D-fructose 1,6-bisphosphate + ADP + H(+) [RHEA:16109]

Sub-pathway: D-glyceraldehyde 3-phosphate from glycerone phosphate
Step 1 of 1: triose-phosphate isomerase (EC 5.3.1.1). Genes: tpiA (CCE28_04515, A0A267MPH4)
  D-glyceraldehyde 3-phosphate = dihydroxyacetone phosphate [RHEA:18585]

Sub-pathway: pyruvate from D-glyceraldehyde 3-phosphate
Step 2 of 5: phosphoglycerate kinase (EC 2.7.2.3). Genes: pgk (CCE28_04510, A0A267MMH2)
  (2R)-3-phosphoglycerate + ATP = (2R)-3-phospho-glyceroyl phosphate + ADP [RHEA:14801]
Step 3 of 5: phosphoglycerate mutase (2,3-diphosphoglycerate-dependent) (EC 5.4.2.11); phosphoglycerate mutase (2,3-diphosphoglycerate-independent) (EC 5.4.2.12). Genes: gpmI (CCE28_13800, A0A267MGN8)
  (2R)-2-phosphoglycerate = (2R)-3-phosphoglycerate [RHEA:15901]
Step 4 of 5: phosphopyruvate hydratase (EC 4.2.1.11). Genes: eno (CCE28_04520, A0A267MMN9)
  (2R)-2-phosphoglycerate = phosphoenolpyruvate + H2O [RHEA:10164]
Step 5 of 5: pyruvate kinase (EC 2.7.1.40). Genes: pyk (CCE28_16885, A0A267MF05)
  pyruvate + ATP = phosphoenolpyruvate + ADP + H(+) [RHEA:18157]
